Organism: Aegilops tauschii
Source: MapMan bin assignment (PLAZA 5.0)

Genes assigned to this bin (11):
AET1Gv20149500, AET1Gv20337700, AET2Gv20258000, AET3Gv20057400, AET3Gv20057600, AET3Gv20058400, AET3Gv20062000, AET3Gv20359000, AET3Gv21160500, AET6Gv20217800, AET7Gv20849500

MapMan bin: Protein homeostasis > ubiquitin-proteasome system > ubiquitin-fold protein conjugation > ubiquitin conjugation (ubiquitylation) > ubiquitin-ligase E3 activities > RING-domain E3 ligase activities > E3 ubiquitin ligase (SINA)
Identifier: 19.2.2.1.4.3.5
Parent bin: Protein homeostasis > ubiquitin-proteasome system > ubiquitin-fold protein conjugation > ubiquitin conjugation (ubiquitylation) > ubiquitin-ligase E3 activities > RING-domain E3 ligase activities
